One subsystem of Gemmobacter-aquarius (paromita98/RECONSTRUCTION-OF-GENOME-SCALE-METABOLIC-MODEL), a genome-scale metabolic model of Paragemmobacter aquarius: 15 reactions and 4 genes.

1. Adenosine:phosphate alpha-D-ribosyltransferase, EC 2.4.2.1
   Phosphate + Adenosine <=> Adenine + Ribose 1-phosphate  (cytosol)
   Genes: NZ_CP028918_1_2702678_2703361

2. AMP:diphosphate phospho-D-ribosyltransferase, EC 2.4.2.7
   Adenine + PRPP => PPi + H+ + AMP  (cytosol)
   Genes: NZ_CP028918_1_2395197_2395736

3. Deoxyadenosine:orthophosphate ribosyltransferase, EC 2.4.2.1
   Phosphate + Deoxyadenosine <=> Adenine + deoxyribose-1-phosphate  (cytosol)
   Genes: NZ_CP028918_1_2702678_2703361

4. Deoxyguanosine:orthophosphate ribosyltransferase, EC 2.4.2.2, 2.4.2.4
   Phosphate + Deoxyguanosine <=> Guanine + deoxyribose-1-phosphate  (cytosol)
   Genes: NZ_CP028918_1_2702678_2703361 or NZ_CP028918_1_2768759_2767578

5. GMP:diphosphate 5-phospho-alpha-D-ribosyltransferase, EC 2.4.2.22
   PRPP + Guanine => PPi + H+ + GMP  (cytosol)
   Genes: NZ_CP028918_1_1544379_1543876 or NZ_CP028918_1_2395197_2395736

6. guanosine:phosphate alpha-D-ribosyltransferase, EC 2.4.2.1
   Phosphate + Guanosine <=> Ribose 1-phosphate + Guanine  (cytosol)
   Genes: NZ_CP028918_1_2702678_2703361

7. inosine:phosphate alpha-D-ribosyltransferase, EC 2.4.2.1
   Phosphate + Inosine <=> Ribose 1-phosphate + HYXN  (cytosol)
   Genes: NZ_CP028918_1_2702678_2703361

8. Deoxyinosine:orthophosphate ribosyltransferase, EC 2.4.2.2, 2.4.2.4
   Phosphate + Deoxyinosine <=> HYXN + deoxyribose-1-phosphate  (cytosol)
   Genes: NZ_CP028918_1_2702678_2703361 or NZ_CP028918_1_2768759_2767578

9. deoxyuridine:orthophosphate 2-deoxy-D-ribosyltransferase, EC 2.4.2.2, 2.4.2.4
   Phosphate + Deoxyuridine <=> Uracil + deoxyribose-1-phosphate  (cytosol)
   Genes: NZ_CP028918_1_2702678_2703361 or NZ_CP028918_1_2768759_2767578

10. purine-nucleoside:phosphate ribosyltransferase, EC 2.4.2.1
   Phosphate + Nebularine <=> Ribose 1-phosphate + Purine  (cytosol)
   Genes: NZ_CP028918_1_2702678_2703361

11. N-Ribosylnicotinamide:orthophosphate ribosyltransferase, EC 2.4.2.1
   Phosphate + N-Ribosylnicotinamide => H+ + Ribose 1-phosphate + Nicotinamide  (cytosol)
   Genes: NZ_CP028918_1_2702678_2703361

12. Nicotinate D-ribonucleoside:orthophosphate ribosyltransferase, EC 2.4.2.1
   Phosphate + Nicotinate D-ribonucleoside => H+ + Ribose 1-phosphate + Niacin  (cytosol)
   Genes: NZ_CP028918_1_2702678_2703361

13. Xanthosine:orthophosphate ribosyltransferase, EC 2.4.2.1
   Phosphate + Xanthosine => Ribose 1-phosphate + XAN  (cytosol)
   Genes: NZ_CP028918_1_2702678_2703361

14. 1-(5'-Phosphoribosyl)-5-amino-4-imidazolecarboxamide:pyrophosphate phosphoribosyltransferase, EC 2.4.2.7
   PRPP + 5-Amino-4-imidazolecarboxyamide => PPi + H+ + AICAR  (cytosol)
   Genes: NZ_CP028918_1_2395197_2395736

15. adenine phosphoribosyltransferase, EC 2.4.2.7
   PPi + H+ + AICAR <=> PRPP + C04051  (cytosol)
   Genes: NZ_CP028918_1_2395197_2395736

Subsystem: adenine and adenosine salvage I